A KEGG organism pathway
Organism: Bartonella elizabethae (Prokaryotes > Bacteria > Alphaproteobacteria > Bartonella)
Projected from a reference pathway through KEGG orthologs, so not all of it need apply to this organism.

## Reaction sequence 1
(1) D-Fructose 6-phosphate => D-Glucosamine 6-phosphate. L-Glutamine + D-Fructose 6-phosphate <=> L-Glutamate + D-Glucosamine 6-phosphate (R00768, EC 2.6.1.16). Catalysed by glutamine---fructose-6-phosphate transaminase (isomerizing): glmS (NCTC12898_00594).
(2) D-Glucosamine 6-phosphate <=> alpha-D-Glucosamine 1-phosphate. alpha-D-Glucosamine 1-phosphate <=> D-Glucosamine 6-phosphate (R02060, EC 5.4.2.10). Catalysed by phosphoglucosamine mutase: glmM (NCTC12898_01403).
(3) alpha-D-Glucosamine 1-phosphate => N-Acetyl-alpha-D-glucosamine 1-phosphate. Acetyl-CoA + alpha-D-Glucosamine 1-phosphate <=> CoA + N-Acetyl-alpha-D-glucosamine 1-phosphate (R05332, EC 2.3.1.157). Catalysed by bifunctional UDP-N-acetylglucosamine pyrophosphorylase / glucosamine-1-phosphate N-acetyltransferase: glmU (NCTC12898_00593).
(4) N-Acetyl-alpha-D-glucosamine 1-phosphate => UDP-N-acetyl-alpha-D-glucosamine. UTP + N-Acetyl-alpha-D-glucosamine 1-phosphate <=> Diphosphate + UDP-N-acetyl-alpha-D-glucosamine (R00416, EC 2.7.7.23). Catalysed by bifunctional UDP-N-acetylglucosamine pyrophosphorylase / glucosamine-1-phosphate N-acetyltransferase: glmU.
(5) UDP-N-acetyl-alpha-D-glucosamine => UDP-N-acetyl-3-(1-carboxyvinyl)-D-glucosamine. Phosphoenolpyruvate + UDP-N-acetyl-alpha-D-glucosamine <=> UDP-N-acetyl-3-(1-carboxyvinyl)-D-glucosamine + Orthophosphate (R00660, EC 2.5.1.7). Catalysed by UDP-N-acetylglucosamine 1-carboxyvinyltransferase: murA_3 (NCTC12898_01310).
(6) UDP-N-acetyl-3-(1-carboxyvinyl)-D-glucosamine => UDP-N-acetylmuramate. UDP-N-acetylmuramate + NAD+ <=> UDP-N-acetyl-3-(1-carboxyvinyl)-D-glucosamine + NADH + H+ (R03191, EC 1.3.1.98). Catalysed by UDP-N-acetylmuramate dehydrogenase: murB (NCTC12898_01028). Alternatively: UDP-N-acetylmuramate + NADP+ <=> UDP-N-acetyl-3-(1-carboxyvinyl)-D-glucosamine + NADPH + H+ (R03192, EC 1.3.1.98). Catalysed by UDP-N-acetylmuramate dehydrogenase: murB.

## Reaction sequence 2 (genes listed for only part of it)
(1) alpha-D-Glucose => alpha-D-Glucose 6-phosphate. Reaction R01786 or R02189. No gene is listed for this step.
(2) alpha-D-Glucose 6-phosphate <=> D-Glucose 1-phosphate. D-Glucose 1-phosphate <=> alpha-D-Glucose 6-phosphate (R00959, EC 5.4.2.2). Catalysed by phosphoglucomutase: pgm (NCTC12898_01232).
(3) D-Glucose 1-phosphate <=> UDP-glucose. UTP + D-Glucose 1-phosphate <=> Diphosphate + UDP-glucose (R00289, EC 2.7.7.9). Catalysed by UTP--glucose-1-phosphate uridylyltransferase: gtaB (NCTC12898_00064).

## Further reactions
  alpha-D-Glucose 6-phosphate <=> beta-D-Fructose 6-phosphate (R02740, EC 5.3.1.9). Catalysed by glucose-6-phosphate isomerase: pgi (NCTC12898_00021).
  alpha-D-Glucose 6-phosphate <=> D-Fructose 6-phosphate (R13199, EC 5.3.1.9). Catalysed by glucose-6-phosphate isomerase: pgi.
  D-Mannose => D-Mannose 6-phosphate. Protein N(pi)-phospho-L-histidine + D-Mannose <=> Protein histidine + D-Mannose 6-phosphate (R02630, EC 2.7.1.191). Catalysed by mannose PTS system EIIA component: manX (NCTC12898_01676).

The pathway described above: Amino sugar and nucleotide sugar metabolism - Bartonella elizabethae
KEGG pathway bez00520
Class: Metabolism > Glycan biosynthesis and metabolism

## Modules complete in this genome
  UDP-GlcNAc biosynthesis, prokaryotes, Fru-6P => UDP-GlcNAc (M00909)
  UDP-MurNAc biosynthesis, Fru-6P => UDP-MurNAc (M00995)
